Organism: Eragrostis curvula
Source: MapMan bin assignment (PLAZA 5.0)

Genes assigned to this bin (1):
- EJB05_34550

MapMan bin: Vesicle trafficking > endocytic trafficking > ESCRT-mediated sorting > ESCRT-III complex > associated component VPS60
Identifier: 22.4.1.3.6
Parent bin: Vesicle trafficking > endocytic trafficking > ESCRT-mediated sorting > ESCRT-III complex
